Carbohydrate-active enzymes of one genome, by CAZy family (locus or protein name [GenBank protein]).
Glycoside Hydrolases (GH) in 65 proteins; GlycosylTransferases (GT) in 48 proteins; Polysaccharide Lyases (PL) in 3 proteins; Carbohydrate Esterases (CE) in 4 proteins; Carbohydrate-Binding Modules (CBM) in 12 proteins

GH1 (7): ACMW6W_18690 [XON52580.1]; ACMW6W_19835 [XON52780.1]; ACMW6W_07540 [XON55220.1]; ACMW6W_20955 [XON52980.1]; ACMW6W_13855 [XON51698.1]; ACMW6W_17460 [XON52355.1]; ACMW6W_05910 [XON54926.1]
GH2 (2): ACMW6W_26080 (LacZ) [XON56628.1]; ACMW6W_12980 [XON51541.1]
GH3 (3): ACMW6W_09215 (NagZ) [XON56310.1]; ACMW6W_17420 (BglX) [XON52347.1]; ACMW6W_10030 [XON55683.1]
GH4 (5): ACMW6W_24615 [XON53652.1]; ACMW6W_09860 [XON55651.1]; ACMW6W_01215 [XON54077.1]; ACMW6W_25030 [XON53725.1]; ACMW6W_01980 [XON54214.1]
GH5 (1): ACMW6W_12290 [XON56095.1]
GH8 (2): ACMW6W_23890 (BcsZ) [XON53522.1]; ACMW6W_23940 [XON53532.1]
GH13 (3): ACMW6W_24165 [XON53570.1]; ACMW6W_01990 (TreC) [XON54216.1]; ACMW6W_16365 (AmyA) [XON52155.1]
GH18 (1): ACMW6W_09690 [XON55617.1]
GH20 (1): ACMW6W_02015 [XON54220.1]
GH23 (5): ACMW6W_15705 (EmtA) [XON52034.1]; ACMW6W_21300 (MltC) [XON56458.1]; ACMW6W_19020 (MltF) [XON56425.1]; ACMW6W_03090 (SltY) [XON54410.1]; ACMW6W_00930 [XON54023.1]
GH23+CBM50+CBM50 (1): ACMW6W_04255 (MltD) [XON54620.1]
GH24 (2): ACMW6W_13200 [XON51581.1]; ACMW6W_12760 [XON56179.1]
GH31 (1): ACMW6W_07570 [XON55226.1]
GH32 (2): ACMW6W_20550 [XON52911.1]; ACMW6W_05925 [XON54928.1]
GH36 (1): ACMW6W_25570 [XON53824.1]
GH37 (2): ACMW6W_23830 [XON53510.1]; ACMW6W_15660 [XON52025.1]
GH39 (1): ACMW6W_17040 [XON52275.1]
GH42 (2): ACMW6W_05335 [XON54821.1]; ACMW6W_01815 [XON54181.1]
GH43 (1): ACMW6W_03700 [XON54523.1]
GH43+CBM91 (2): ACMW6W_02195 [XON54254.1]; ACMW6W_02280 [XON54269.1]
GH53 (1): ACMW6W_05330 [XON54820.1]
GH77 (1): ACMW6W_23315 (MalQ) [XON53415.1]
GH78 (1): ACMW6W_11400 [XON55938.1]
GH88 (1): ACMW6W_21435 [XON53067.1]
GH102 (1): ACMW6W_20335 (MltA) [XON52876.1]
GH103 (1): ACMW6W_19755 (MltB) [XON52764.1]
GH105 (1): ACMW6W_16200 [XON52127.1]
GH127 (1): ACMW6W_24255 [XON53586.1]
GH154 (1): ACMW6W_21445 [XON53069.1]
GH186 (2): ACMW6W_09005 (MdoG) [XON55490.1]; ACMW6W_11055 [XON55871.1]
GHnc (4): ACMW6W_12455 [XON56122.1]; ACMW6W_10220 [XON55720.1]; ACMW6W_26530 [XON56550.1]; ACMW6W_24160 [XON53569.1]
GT1 (1): ACMW6W_01245 [XON54082.1]
GT2 (12): ACMW6W_23605 [XON53469.1]; ACMW6W_24370 [XON53607.1]; ACMW6W_24435 [XON53620.1]; ACMW6W_23680 (ArnC) [XON53484.1]; ACMW6W_09010 (MdoH) [XON55491.1]; ACMW6W_24445 [XON53622.1]; ACMW6W_23900 (BcsA) [XON53524.1]; ACMW6W_16970 [XON52262.1]; ACMW6W_16980 [XON52264.1]; ACMW6W_23960 (BcsA) [XON53535.1]; ACMW6W_12625 [XON56153.1]; ACMW6W_04550 [XON54670.1]
GT4 (6): ACMW6W_17030 [XON52273.1]; ACMW6W_24430 [XON53619.1]; ACMW6W_16975 [XON52263.1]; ACMW6W_24425 [XON53618.1]; ACMW6W_17045 [XON52276.1]; ACMW6W_17060 [XON52279.1]
GT5 (2): ACMW6W_23355 (GlgA) [XON53423.1]; ACMW6W_26790 (GlgA) [XON56703.1]
GT9 (5): ACMW6W_24410 [XON53615.1]; ACMW6W_09625 [XON56317.1]; ACMW6W_24390 (RfaF) [XON53611.1]; ACMW6W_24395 (RfaC) [XON53612.1]; ACMW6W_24420 (RfaQ) [XON53617.1]
GT19 (1): ACMW6W_04105 (LpxB) [XON54598.1]
GT20 (1): ACMW6W_16215 (OtsA) [XON52130.1]
GT26 (1): ACMW6W_00190 (WecG) [XON53899.1]
GT28 (1): ACMW6W_03600 (MurG) [XON54503.1]
GT30 (1): ACMW6W_24440 (WaaA) [XON53621.1]
GT35 (3): ACMW6W_23320 (MalP) [XON53416.1]; ACMW6W_23350 (GlgP) [XON53422.1]; ACMW6W_26795 (GlgP) [XON56704.1]
GT51 (4): ACMW6W_23220 (MrcA) [XON53396.1]; ACMW6W_18840 (PbpC) [XON52608.1]; ACMW6W_22475 (MtgA) [XON53256.1]; ACMW6W_03950 (MrcB) [XON54569.1]
GT56 (1): ACMW6W_00180 [XON53897.1]
GT73 (1): ACMW6W_24400 [XON53613.1]
GT83 (1): ACMW6W_23665 (ArnT) [XON53481.1]
GT111+GT8 (1): ACMW6W_16990 [XON52266.1]
GT119 (2): ACMW6W_06705 (MrdB) [XON55072.1]; ACMW6W_03595 (FtsW) [XON54502.1]
GT120 (1): ACMW6W_00185 (WzyE) [XON53898.1]
GT121 (1): ACMW6W_24405 [XON53614.1]
GTnc (1): ACMW6W_17055 [XON52278.1]
PL9 (1): ACMW6W_25220 [XON53762.1]
PL22 (2): ACMW6W_20575 [XON52916.1]; ACMW6W_20540 [XON52909.1]
CE4 (1): ACMW6W_08660 (PuuE) [XON55428.1]
CE8 (1): ACMW6W_07260 [XON55164.1]
CE9 (1): ACMW6W_06855 (NagA) [XON55094.1]
CE11 (1): ACMW6W_03630 (LpxC) [XON54509.1]
CBM34+GH13 (1): ACMW6W_04900 (MalZ) [XON54736.1]
CBM41+CBM48+GH13 (1): ACMW6W_03935 (PulA) [XON54566.1]
CBM48+GH13 (3): ACMW6W_23370 (GlgB) [XON53426.1]; ACMW6W_23365 (GlgX) [XON53425.1]; ACMW6W_26780 (GlgB) [XON56701.1]
CBM50 (3): ACMW6W_16110 (MepM) [XON52109.1]; ACMW6W_20015 (NlpD) [XON52815.1]; ACMW6W_20885 (ActS) [XON52968.1]

Together, these records describe Klebsiella ornithinolytica SAAS08.